Glyoxylate and dicarboxylate metabolism - Thalassolituus hydrocarboniclasticus
KEGG pathway twan00630
Organism: Thalassolituus hydrocarboniclasticus (Prokaryotes > Bacteria > other Gammaproteobacteria > Thalassolituus)
Projected from a reference pathway through KEGG orthologs, so not all of it need apply to this organism.
Class: Metabolism > Carbohydrate metabolism

Glyoxylate cycle (module M00012, partly present):
1. Acetyl-CoA + Oxaloacetate <=> Citrate. Citrate + CoA <=> Acetyl-CoA + H2O + Oxaloacetate (R00351, EC 2.3.3.1). Catalysed by citrate synthase: gltA (HUF19_07870).
2. Citrate <=> cis-Aconitate. Citrate <=> cis-Aconitate + H2O (R01325, EC 4.2.1.3). Catalysed by aconitate hydratase: acnA (HUF19_09540); aconitate hydratase 2 / 2-methylisocitrate dehydratase: HUF19_09520, HUF19_09560.
3. cis-Aconitate <=> Isocitrate. Isocitrate <=> cis-Aconitate + H2O (R01900, EC 4.2.1.3). Catalysed by aconitate hydratase: acnA; aconitate hydratase 2 / 2-methylisocitrate dehydratase: HUF19_09520, HUF19_09560.
4. Isocitrate => Glyoxylate. Isocitrate <=> Succinate + Glyoxylate (R00479, EC 4.1.3.1). Catalysed by isocitrate/methylisocitrate lyase: HUF19_12315.
5. Acetyl-CoA + Glyoxylate <=> (S)-Malate. (S)-Malate + CoA <=> Acetyl-CoA + H2O + Glyoxylate (R00472, EC 2.3.3.9). Catalysed by malate synthase: HUF19_09335.
6. (S)-Malate <=> Oxaloacetate. Reaction R00342. No gene is listed for this step.

Further reactions:
* Acetyl-CoA => Acetoacetyl-CoA. 2 Acetyl-CoA <=> CoA + Acetoacetyl-CoA (R00238, EC 2.3.1.9). Catalysed by acetyl-CoA C-acetyltransferase: HUF19_00970, HUF19_04340, HUF19_06760, HUF19_13465, HUF19_14380.
* Acetoacetyl-CoA => (R)-3-Hydroxybutanoyl-CoA. (R)-3-Hydroxybutanoyl-CoA + NADP+ <=> Acetoacetyl-CoA + NADPH + H+ (R01977, EC 1.1.1.36). Catalysed by acetoacetyl-CoA reductase: phbB (HUF19_08625).
* (R)-3-Hydroxybutanoyl-CoA => Crotonoyl-CoA. (R)-3-Hydroxybutanoyl-CoA <=> Crotonoyl-CoA + H2O (R03027, EC 4.2.1.55). Catalysed by 3-hydroxybutyryl-CoA dehydratase: HUF19_08315.
* 2-Phosphoglycolate => Glycolate. 2-Phosphoglycolate + H2O <=> Glycolate + Orthophosphate (R01334, EC 3.1.3.18). Catalysed by phosphoglycolate phosphatase: HUF19_04205, HUF19_08500.
* Glycine => L-Serine. 5,10-Methylenetetrahydrofolate + Glycine + H2O <=> Tetrahydrofolate + L-Serine (R00945, EC 2.1.2.1). Catalysed by glycine hydroxymethyltransferase: HUF19_02955.
* Hydroxypyruvate => D-Glycerate. D-Glycerate + NAD+ <=> Hydroxypyruvate + NADH + H+ (R01388, EC 1.1.1.29). Catalysed by glycerate dehydrogenase: HUF19_07040.
* D-Glycerate => 3-Phospho-D-glycerate. ATP + D-Glycerate <=> ADP + 3-Phospho-D-glycerate (R01514, EC 2.7.1.31). Catalysed by D-glycerate 3-kinase: HUF19_10645.
* Glycine => Ammonia. Glycine + Tetrahydrofolate + NAD+ <=> 5,10-Methylenetetrahydrofolate + Ammonia + CO2 + NADH + H+ (R01221, EC 1.4.1.27). Catalysed by glycine cleavage system P protein (glycine dehydrogenase): gcvP (HUF19_04450); dihydrolipoyl dehydrogenase: lpdA (HUF19_07905); glycine cleavage system T protein (aminomethyltransferase): gcvT (HUF19_04460); glycine cleavage system H protein: gcvH (HUF19_04455).
* Glycolate <=> Glyoxylate. Glycolate + NAD+ <=> Glyoxylate + NADH + H+ (R00717, EC 1.1.1.29). Catalysed by glycerate dehydrogenase: HUF19_07040.
* L-Glutamate => L-Glutamine. ATP + L-Glutamate + Ammonia <=> ADP + Orthophosphate + L-Glutamine (R00253, EC 6.3.1.2). Catalysed by glutamine synthetase: glnA (HUF19_00540).
* Hydroxypyruvate <=> 2-Hydroxy-3-oxopropanoate (R01394, EC 5.3.1.22). Catalysed by hydroxypyruvate isomerase: HUF19_11945.
* Acetate => Acetyl-CoA. ATP + Acetate + CoA <=> AMP + Diphosphate + Acetyl-CoA (R00235, EC 6.2.1.1). Catalysed by acetyl-CoA synthetase: acs (HUF19_06200), HUF19_13430.
* 4-Hydroxy-2-oxoglutarate <=> Pyruvate + Glyoxylate (R00470, EC 4.1.3.42). Catalysed by 2-dehydro-3-deoxyphosphogluconate aldolase / (4S)-4-hydroxy-2-oxoglutarate aldolase: eda (HUF19_10675).
* N-Formylderivatives => Formate. 10-Formyltetrahydrofolate + H2O <=> Formate + Tetrahydrofolate (R00944, EC 3.5.1.10). Catalysed by formyltetrahydrofolate deformylase: purU (HUF19_14385).

Compounds on the reference map, across all species:
Oxygen; CO2; Ammonia; Pyruvate; Acetyl-CoA; L-Glutamate; 2-Oxoglutarate; Hydrogen peroxide; Acetate; Oxaloacetate; Glycine; Succinate; Glyoxylate; Formate; L-Glutamine; L-Serine; Succinyl-CoA; Propanoyl-CoA; Glycerone phosphate; Butanoyl-CoA; (S)-Malate; Citrate; Glycolate; Hydroxypyruvate; 3-Phospho-D-glycerate; Oxalate; D-Glycerate; Glycolaldehyde; Isocitrate; Oxalyl-CoA; Acetoacetyl-CoA; cis-Aconitate; meso-Tartaric acid; 2-Phospho-D-glycerate; (S)-Methylmalonyl-CoA; Formyl-CoA; Crotonoyl-CoA; Pentanoyl-CoA; (R,R)-Tartaric acid; Dihydroxyfumarate; 2-Phosphoglycolate; 4-Hydroxy-2-oxoglutarate; 2-Hydroxy-3-oxopropanoate; D-Ribulose 1,5-bisphosphate; (R)-Methylmalonyl-CoA; Ethylene glycol; Mesaconate; 3-Ethylmalate; 3-Oxalomalate; 3-Propylmalate; Formyl phosphate; 2-Hydroxy-3-oxoadipate; 2-Hydroxy-3-oxosuccinate; trans-2,3-Epoxysuccinate; (R)-3-Hydroxybutanoyl-CoA; L-threo-3-Methylaspartate; L-Malyl-CoA; L-erythro-3-Methylmalyl-CoA; 2-Methylfumaryl-CoA; N-Formylderivatives; (2S)-Ethylmalonyl-CoA; (2S)-Methylsuccinyl-CoA; (2R)-Ethylmalonyl-CoA; D-Ribulose 1-phosphate

Modules complete in this genome:
* Glycine cleavage system (M00621)

Related pathways:
* Glycolysis / Gluconeogenesis; Citrate cycle (TCA cycle); Pentose phosphate pathway; Ascorbate and aldarate metabolism; Fatty acid degradation; Purine metabolism; Alanine, aspartate and glutamate metabolism; Glycine, serine and threonine metabolism; Pyruvate metabolism; Carbon fixation by Calvin cycle; Vitamin B6 metabolism; Nitrogen metabolism
